Transferases: transferring one-carbon groups (EC 2.1) in the metabolic network rhea_RHORT of Rhodospirillum rubrum (strain ATCC 11170 / ATH 1.1.1 / DSM 467 / LMG 4362 / NCIMB 8255 / S1)

- protein-L-isoaspartate(D-aspartate) O-methyltransferase: [protein]-L-isoaspartate alpha-methyl ester + S-adenosyl-L-homocysteine <=> [protein]-L-isoaspartate + S-adenosyl-L-methionine [generic compartment 1]. Genes: Rru_A1768. EC 2.1.1.77
- methylenetetrahydrofolate--tRNA-(uracil(54)-C(5))-methyltransferase [NAD(P)H-oxidizing]: 5-methyluridine(54) in tRNA + (6S)-5,6,7,8-tetrahydrofolate + NAD(+) <=> uridine(54) in tRNA + NADH + (6R)-5,10-methylene-5,6,7,8-tetrahydrofolate [generic compartment 1]. Genes: Rru_A1757. EC 2.1.1.74
- 16S rRNA (adenine(1518)-N(6)/adenine(1519)-N(6))-dimethyltransferase: adenosine(1518)/adenosine(1519) in 16S rRNA + 4 S-adenosyl-L-methionine <=> N(6)-dimethyladenosine(1518)/N(6)-dimethyladenosine(1519) in 16S rRNA + 4 S-adenosyl-L-homocysteine [generic compartment 1]. Genes: Rru_A0431. EC 2.1.1.182
- 2-polyprenyl-6-hydroxyphenol methylase: a 3-(all-trans-polyprenyl)benzene-1,2-diol + S-adenosyl-L-methionine <=> a 2-methoxy-6-(all-trans-polyprenyl)phenol + S-adenosyl-L-homocysteine [generic compartment 1]. Genes: Rru_A0742. EC 2.1.1.222
- tRNA (guanine(37)-N(1))-methyltransferase: guanosine(37) in tRNA + S-adenosyl-L-methionine <=> N(1)-methylguanosine(37) in tRNA + S-adenosyl-L-homocysteine [generic compartment 1]. Genes: Rru_A1187. EC 2.1.1.228
- tRNA (guanine(46)-N(7))-methyltransferase: N(7)-methylguanosine(46) in tRNA + S-adenosyl-L-homocysteine <=> guanosine(46) in tRNA + S-adenosyl-L-methionine [generic compartment 1]. Genes: Rru_A3777. EC 2.1.1.33
- 23S rRNA (uridine(2552)-2'-O)-methyltransferase: uridine(2552) in 23S rRNA + S-adenosyl-L-methionine <=> 2'-O-methyluridine(2552) in 23S rRNA + S-adenosyl-L-homocysteine [generic compartment 1]. Genes: Rru_A0245. EC 2.1.1.166
- 16S rRNA (guanine(527)-N(7))-methyltransferase: guanosine(527) in 16S rRNA + S-adenosyl-L-methionine <=> N(7)-methylguanosine(527) in 16S rRNA + S-adenosyl-L-homocysteine [generic compartment 1]. Genes: Rru_A3626. EC 2.1.1.170
- 23S rRNA (pseudouridine(1915)-N(3))-methyltransferase: pseudouridine(1915) in 23S rRNA + S-adenosyl-L-methionine <=> N(3)-methylpseudouridine(1915) in 23S rRNA + S-adenosyl-L-homocysteine [generic compartment 1]. Genes: Rru_A1235. EC 2.1.1.177
- peptide chain release factor N(5)-glutamine methyltransferase: L-glutaminyl-[peptide chain release factor] + S-adenosyl-L-methionine <=> N(5)-methyl-L-glutaminyl-[peptide chain release factor] + S-adenosyl-L-homocysteine [generic compartment 1]. Genes: Rru_A0751. EC 2.1.1.297
- 23S rRNA (adenine(2503)-C(2))-methyltransferase: 2 oxidized [2Fe-2S]-[ferredoxin] + 2-methyladenosine(2503) in 23S rRNA + S-adenosyl-L-homocysteine + 5'-deoxyadenosine + L-methionine <=> 2 reduced [2Fe-2S]-[ferredoxin] + adenosine(2503) in 23S rRNA + 2 S-adenosyl-L-methionine [generic compartment 1]. Genes: Rru_A3329. EC 2.1.1.192
- 16S rRNA (cytosine(1402)-N(4))-methyltransferase: cytidine(1402) in 16S rRNA + S-adenosyl-L-methionine <=> N(4)-methylcytidine(1402) in 16S rRNA + S-adenosyl-L-homocysteine [generic compartment 1]. Genes: Rru_A0958. EC 2.1.1.199
- 23S rRNA (adenine(2503)-C(2))-methyltransferase: 2 oxidized [2Fe-2S]-[ferredoxin] + 2-methyladenosine(37) in tRNA + S-adenosyl-L-homocysteine + 5'-deoxyadenosine + L-methionine <=> 2 reduced [2Fe-2S]-[ferredoxin] + adenosine(37) in tRNA + 2 S-adenosyl-L-methionine [generic compartment 1]. Genes: Rru_A3329. EC 2.1.1.192
- 3-demethylubiquinol 3-O-methyltransferase: a 3-demethylubiquinol + S-adenosyl-L-methionine <=> a ubiquinol + S-adenosyl-L-homocysteine [generic compartment 1]. Genes: Rru_A0742. EC 2.1.1.64
- methylenetetrahydrofolate--tRNA-(uracil(54)-C(5))-methyltransferase [NAD(P)H-oxidizing]: 5-methyluridine(54) in tRNA + (6S)-5,6,7,8-tetrahydrofolate + NADP(+) <=> uridine(54) in tRNA + (6R)-5,10-methylene-5,6,7,8-tetrahydrofolate + NADPH [generic compartment 1]. Genes: Rru_A1757. EC 2.1.1.74
- glycine hydroxymethyltransferase: (6S)-5,6,7,8-tetrahydrofolate + L-serine <=> (6R)-5,10-methylene-5,6,7,8-tetrahydrofolate + glycine + H2O [generic compartment 1]. Genes: Rru_A1142 or Rru_A1827. EC 2.1.2.1
- 3-methyl-2-oxobutanoate hydroxymethyltransferase: (6S)-5,6,7,8-tetrahydrofolate + 2-dehydropantoate <=> (6R)-5,10-methylene-5,6,7,8-tetrahydrofolate + 3-methyl-2-oxobutanoate + H2O [generic compartment 1]. Genes: Rru_A3321. EC 2.1.2.11
- phosphoribosylaminoimidazolecarboxamide formyltransferase: 5-amino-1-(5-phospho-beta-D-ribosyl)imidazole-4-carboxamide + (6R)-10-formyltetrahydrofolate <=> (6S)-5,6,7,8-tetrahydrofolate + 5-formamido-1-(5-phospho-D-ribosyl)imidazole-4-carboxamide [generic compartment 1]. Genes: Rru_A3655. EC 2.1.2.3
- cobalt-precorrin-5B (C(1))-methyltransferase: S-adenosyl-L-homocysteine + Cobalt-precorrin 6 <=> S-adenosyl-L-methionine + Co-precorrin-5B [generic compartment 1]. Genes: Rru_A2996. EC 2.1.1.195
- aspartate carbamoyltransferase: L-aspartate + carbamoyl phosphate <=> N-carbamoyl-L-aspartate + H(+) + phosphate [generic compartment 1]. Genes: Rru_A3190. EC 2.1.3.2
